A KEGG organism pathway
Organism: Atlantibacter hermannii (Prokaryotes > Bacteria > Enterobacteria > Atlantibacter)
Derived from the reference map by orthology, which does not show that the pathway is active here.

[Reaction sequence 1]
1. GTP => 2,5-Diamino-6-(5-phospho-D-ribosylamino)pyrimidin-4(3H)-one. GTP + 4 H2O <=> Formate + 2,5-Diamino-6-(5-phospho-D-ribosylamino)pyrimidin-4(3H)-one + 2 Orthophosphate (R00425, EC 3.5.4.25). Catalysed by GTP cyclohydrolase II: ribA (NCTC12129_02901).
2. 2,5-Diamino-6-(5-phospho-D-ribosylamino)pyrimidin-4(3H)-one => 5-Amino-6-(5'-phosphoribosylamino)uracil. 2,5-Diamino-6-(5-phospho-D-ribosylamino)pyrimidin-4(3H)-one + H2O <=> 5-Amino-6-(5'-phosphoribosylamino)uracil + Ammonia (R03459, EC 3.5.4.26). Catalysed by diaminohydroxyphosphoribosylaminopyrimidine deaminase / 5-amino-6-(5-phosphoribosylamino)uracil reductase: ribD (NCTC12129_01200).
3. 5-Amino-6-(5'-phosphoribosylamino)uracil => 5-Amino-6-(5'-phospho-D-ribitylamino)uracil. 5-Amino-6-(5'-phospho-D-ribitylamino)uracil + NADP+ <=> 5-Amino-6-(5'-phosphoribosylamino)uracil + NADPH + H+ (R03458, EC 1.1.1.193). Catalysed by diaminohydroxyphosphoribosylaminopyrimidine deaminase / 5-amino-6-(5-phosphoribosylamino)uracil reductase: ribD.
4. 5-Amino-6-(5'-phospho-D-ribitylamino)uracil => 5-Amino-6-(1-D-ribitylamino)uracil. 5-Amino-6-(5'-phospho-D-ribitylamino)uracil + H2O <=> 5-Amino-6-(1-D-ribitylamino)uracil + Orthophosphate (R07280, EC 3.1.3.104). Catalysed by FMN hydrolase / 5-amino-6-(5-phospho-D-ribitylamino)uracil phosphatase: ybjI (NCTC12129_01783); FMN hydrolase / 5-amino-6-(5-phospho-D-ribitylamino)uracil phosphatase: yfnB (NCTC12129_04740).
5. New starting compound: D-Ribulose 5-phosphate => L-3,4-Dihydroxybutan-2-one 4-phosphate. D-Ribulose 5-phosphate <=> L-3,4-Dihydroxybutan-2-one 4-phosphate + Formate (R07281, EC 4.1.99.12). Catalysed by 3,4-dihydroxy 2-butanone 4-phosphate synthase: ribB (NCTC12129_00814).
6. 5-Amino-6-(1-D-ribitylamino)uracil + L-3,4-Dihydroxybutan-2-one 4-phosphate => 6,7-Dimethyl-8-(D-ribityl)lumazine. 5-Amino-6-(1-D-ribitylamino)uracil + L-3,4-Dihydroxybutan-2-one 4-phosphate <=> 6,7-Dimethyl-8-(D-ribityl)lumazine + 2 H2O + Orthophosphate (R04457, EC 2.5.1.78). Catalysed by 6,7-dimethyl-8-ribityllumazine synthase: ribH (NCTC12129_01201).
7. 6,7-Dimethyl-8-(D-ribityl)lumazine => Riboflavin. 2 6,7-Dimethyl-8-(D-ribityl)lumazine <=> Riboflavin + 5-Amino-6-(1-D-ribitylamino)uracil (R00066, EC 2.5.1.9). Catalysed by riboflavin synthase: ribC (NCTC12129_02339).
8. Riboflavin => FMN. ATP + Riboflavin <=> ADP + FMN (R00549, EC 2.7.1.26). Catalysed by riboflavin kinase / FMN adenylyltransferase: ribF (NCTC12129_04250).
9. FMN => FAD. ATP + FMN <=> Diphosphate + FAD (R00161, EC 2.7.7.2). Catalysed by riboflavin kinase / FMN adenylyltransferase: ribF.

[Further reactions]
* FMN => Riboflavin. FMN + H2O <=> Riboflavin + Orthophosphate (R00548, EC 3.1.3.102). Catalysed by FMN hydrolase / 5-amino-6-(5-phospho-D-ribitylamino)uracil phosphatase: ybjI; FMN hydrolase / 5-amino-6-(5-phospho-D-ribitylamino)uracil phosphatase: yfnB.
* Riboflavin => Reduced riboflavin. Reduced riboflavin + NADP+ <=> Riboflavin + NADPH + H+ (R05707, EC 1.5.1.41). Catalysed by NAD(P)H-flavin reductase: fre (NCTC12129_04708).
* FMN => Reduced FMN. Reduced FMN + NAD+ <=> FMN + NADH + H+ (R05705, EC 1.5.1.41). Catalysed by NAD(P)H-flavin reductase: fre.
* Dimethylallyl phosphate + Reduced FMN => Prenylated FMNH2. Dimethylallyl phosphate + Reduced FMN <=> Prenylated FMNH2 + Orthophosphate (R11225, EC 2.5.1.129). Catalysed by flavin prenyltransferase: ubiX_1 (NCTC12129_01499).
* FMN => Reduced FMN. Reduced FMN + NADP+ <=> FMN + NADPH + H+ (R05706, EC 1.5.1.38). Catalysed by FMN reductase: ssuE (NCTC12129_01871).
* Riboflavin => Reduced riboflavin. Reduced riboflavin + NAD+ <=> Riboflavin + NADH + H+ (R09750, EC 1.5.1.41). Catalysed by NAD(P)H-flavin reductase: fre.
* Dimethylallyl diphosphate => Dimethylallyl phosphate. Dimethylallyl diphosphate + H2O <=> Dimethylallyl phosphate + Orthophosphate (R12896, EC 3.6.1.-). Catalysed by ADP-ribose diphosphatase: nudF_2 (NCTC12129_00823); phosphatase NudJ: nudJ (NCTC12129_02172).
* Prenol => Dimethylallyl phosphate. Prenol + ATP <=> Dimethylallyl phosphate + ADP (R12897, EC 2.7.1.-). Catalysed by hydroxyethylthiazole kinase: thiM (NCTC12129_01726).

This pathway is Riboflavin metabolism - Atlantibacter hermannii.
KEGG pathway ahn00740
Class: Metabolism > Metabolism of cofactors and vitamins

[Modules complete in this genome]
* Riboflavin biosynthesis, plants and bacteria, GTP => riboflavin/FMN/FAD (M00125)
